Organism: Cenchrus purpureus
Source: MapMan bin assignment (PLAZA 5.0)

Genes assigned to this bin (3):
- GWHGAORA002620
- GWHGAORA037640
- GWHGAORA037565

MapMan bin: Protein modification > acetylation > NatB N-terminal acetylase complex > auxiliary component NAA25
Identifier: 18.2.2.2
Parent bin: Protein modification > acetylation > NatB N-terminal acetylase complex
